Organism: Physcomitrium patens
Source: MapMan bin assignment (MapMan store resource 542)

Genes assigned to this bin (2):
- pp3c11_24630v3.1
- pp3c7_8710v3.1

MapMan bin: Chromatin organisation > post-translational histone modification > histone methylation > JmjC-domain histone demethylase activities > histone demethylase (PKDM9)
Identifier: 12.3.1.4.7
Parent bin: Chromatin organisation > post-translational histone modification > histone methylation > JmjC-domain histone demethylase activities
